# Cobalamin transport and metabolism - Sinorhizobium kummerowiae
KEGG pathway skm04980
Organism: Sinorhizobium kummerowiae (Prokaryotes > Bacteria > Alphaproteobacteria > Sinorhizobium)
Derived from the reference map by orthology, which does not show that the pathway is active here.
Class: Organismal Systems > Digestive system

## Interactions and regulation (reference wiring, genes placed by orthology)
  PZL22_002943 [MMAB] activates Cob(II)alamin by binding.
  Cobamide coenzyme activates scpA.

## Genes
  PZL22_002943: cob(I)yrinic acid a,c-diamide adenosyltransferase [K00798; EC 2.5.1.17]
  scpA (PZL22_000663): methylmalonyl-CoA mutase [K01847; EC 5.4.99.2]
  bmt (PZL22_002219): betaine--homocysteine S-methyltransferase [K00548; EC 2.1.1.13]
  PZL22_002235: methyltetrahydrofolate cobalamin methyltransferase [K00548; EC 2.1.1.13]
  metH (PZL22_003302): methionine synthase [K00548; EC 2.1.1.13]
